Phytohormone action > auxin > perception and signal transduction > substrate adaptor of SCF ubiquitin ligase (TIR1/AFB)
Aegilops tauschii, MapMan bin assignment (PLAZA 5.0)

Identifier: 11.2.2.1
Parent bin: Phytohormone action > auxin > perception and signal transduction

Genes assigned to this bin (6):
AET5Gv20654300, AET1Gv20244800, AET6Gv20777000, AET4Gv20730000, AET7Gv20457700, AET2Gv20648900
